Rheumatoid arthritis - Cricetulus griseus (Chinese hamster)
KEGG pathway cge05323
Organism: Cricetulus griseus (Chinese hamster) (Eukaryotes > Animals > Mammals > Rodents)
The steps and any description are KEGG's general ones. This genome's genes are matched to them by orthology.
Class: Human Diseases > Immune disease

Rheumatoid arthritis (RA) is a chronic autoimmune joint disease where persistent inflammation affects bone remodeling leading to progressive bone destruction. In RA, abnormal activation of the immune system elevates pro-inflammatory cytokines and chemokines levels, which can promote synovial angiogenesis and leukocyte infiltration. The synovium forms a hyperplastic pannus with infiltrated macrophage-like and fibroblast-like synoviocytes and invades joints by secreting proteinases and inducing osteoclast differentiation.

Interactions and regulation (reference wiring, genes placed by orthology)
* Key: -> activation, -| inhibition, => induced expression, =| repressed expression, --- binding, -+- dissociation, ..> indirect effect, -/- lost interaction, ... state change.
* Cd80/Cd86 -> Cd28; Ctla4
* Vegfa -> Flt1
* 100774625 [ANGPT1] --- Tek
* 100750512 [MHC2] group (100750512 [MHC2], 100752328 [MHC2], 100759342 [MHC2], 100759913 [MHC2], 100760208 [MHC2], 100760794 [MHC2], 100761082 [MHC2], 100761373 [MHC2], 100761951 [MHC2], 100762240 [MHC2], 100766775 [MHC2], 100767068 [MHC2], 100767639 [MHC2], 100774703 [MHC2], 103161518 [MHC2]) -> 100757609 [TRBV]
* Itgal/Itgb2 --- Icam1
* Tlr2/Tlr4 -> Fos/113834001 [JUN] (indirect effect)
* Tnfsf11 -> Tnfrsf11a

Genes
* 100768693: cathepsin L1 [K01365; EC 3.4.22.15]
* Ctsk (100765407): cathepsin K isoform X1 [K01371; EC 3.4.22.38]
* 100754854: interstitial collagenase A [K01388; EC 3.4.24.7]
* Mmp3 (100754565): stromelysin-1 isoform X2 [K01394; EC 3.4.24.17]
* Atp6v1h (100754134): V-type proton ATPase subunit H isoform X1 [K02144]
* Atp6v1a (100768315): V-type proton ATPase catalytic subunit A [K02145; EC 7.1.2.2]
* Atp6v0d2 (100758035): V-type proton ATPase subunit d 2 isoform X3 [K02146]
* Atp6v0d1 (100762360): V-type proton ATPase subunit d 1 [K02146]
* Atp6v1b1 (100756094): V-type proton ATPase subunit B, kidney isoform [K02147]
* Atp6v1b2 (100774665): V-type proton ATPase subunit B, brain isoform isoform X2 [K02147]
* Atp6v1c2 (100763093): V-type proton ATPase subunit C 2 [K02148]
* Atp6v1c1 (100773930): V-type proton ATPase subunit C 1 [K02148]
* Atp6v1d (100762500): V-type proton ATPase subunit D isoform X1 [K02149]
* Atp6v1e1 (100755187): V-type proton ATPase subunit E 1 isoform X1 [K02150]
* Atp6v1e2 (100765179): V-type proton ATPase subunit E 2 [K02150]
* Atp6v1f (100752884): V-type proton ATPase subunit F [K02151]
* 118239696: V-type proton ATPase subunit F-like [K02151]
* Atp6v1g3 (100763970): V-type proton ATPase subunit G 3 [K02152]
* Atp6v1g2 (100765359): V-type proton ATPase subunit G 2 [K02152]
* Atp6v1g1 (100774299): V-type proton ATPase subunit G 1 [K02152]
* Atp6v0e1 (100769759): V-type proton ATPase subunit e 1 [K02153]
* Tcirg1 (100755303): V-type proton ATPase 116 kDa subunit a3 [K02154]
* Atp6v0a1 (100756648): V-type proton ATPase 116 kDa subunit a1 isoform X4 [K02154]
* Atp6v0a2 (100766909): V-type proton ATPase 116 kDa subunit a2 isoform X3 [K02154]
* Atp6v0a4 (100769769): V-type proton ATPase 116 kDa subunit a isoform X1 [K02154]
* Atp6v0c (100772184): V-type proton ATPase 16 kDa proteolipid subunit [K02155]
* Tnf (100764780): tumor necrosis factor isoform X1 [K03156]
* Ltb (100764484): lymphotoxin-beta isoform X1 [K03157]
* Atp6v0b (100754687): V-type proton ATPase 21 kDa proteolipid subunit [K03661]
* Atp6ap1 (100760638): V-type proton ATPase subunit S1 isoform X2 [K03662]
* Fos (100689418): proto-oncogene c-Fos [K04379]
* Il1a (100769260): interleukin-1 alpha [K04383]
* 113834001: transcription factor AP-1 [K04448]
* Il1b (100775079): interleukin-1 beta [K04519]
* Ifng (100768486): interferon gamma isoform X2 [K04687]
* Flt1 (100761329): vascular endothelial growth factor receptor 1 isoform X2 [K05096; EC 2.7.10.1]
* Tek (100764854): LOW QUALITY PROTEIN: angiopoietin-1 receptor isoform X2 [K05121; EC 2.7.10.1]
* Tnfrsf11a (100753416): tumor necrosis factor receptor superfamily member 11A isoform X2 [K05147]
* Pth (113835091): parathyroid hormone [K05261]
* Il6 (100689186): interleukin-6 [K05405]
* 100770184: C-C motif chemokine 3 [K05408]
* Cd80 (100760030): T-lymphocyte activation antigen CD80 [K05412]
* Cd86 (100769382): T-lymphocyte activation antigen CD86 isoform X2 [K05413]
* Il11 (100773527): interleukin-11 isoform X2 [K05417]
* Il23a (100765061): interleukin-23 subunit alpha [K05426]
* Csf2 (100765221): granulocyte-macrophage colony-stimulating factor [K05427]
* Il15 (100772160): interleukin-15 isoform X1 [K05433]
* Vegfa (100755957): LOW QUALITY PROTEIN: vascular endothelial growth factor A isoform X2 [K05448]
* Csf1 (100767142): macrophage colony-stimulating factor 1 isoform X1 [K05453]
* 100774625: angiopoietin-1 isoform X2 [K05465]
* Tnfsf11 (100768715): tumor necrosis factor ligand superfamily member 11 isoform X2 [K05473]
* Tnfsf13b (100757266): tumor necrosis factor ligand superfamily member 13B [K05476]
* Il18 (100750469): interleukin-18 isoform X1 [K05482]
* Il17a (100750422): interleukin-17A [K05489]
* Cxcl1 (100689059): growth-regulated alpha protein precursor [K05505]
* Cxcl3 (100689100): C-X-C motif chemokine 3 precursor [K05505]
* 100759933: C-X-C motif chemokine 5 [K05506]
* Itgal (100770691): integrin alpha-L isoform X2 [K05718]
* Itgb2 (100756135): integrin beta-2 [K06464]
* Cd28 (100769830): T-cell-specific surface glycoprotein CD28 [K06470]
* Icam1 (100689428): intercellular adhesion molecule 1 precursor [K06490]
* Ctla4 (100765782): cytotoxic T-lymphocyte protein 4 isoform X1 [K06538]
* 100750512: H-2 class II histocompatibility antigen, E-S beta chain isoform X2 [K06752]
* 100752328: H-2 class II histocompatibility antigen, I-E alpha chain [K06752]
* 100759342: HLA class II histocompatibility antigen, DP beta 1 chain [K06752]
* 100759913: RLA class II histocompatibility antigen, DP alpha-1 chain [K06752]
* 100760208: HLA class II histocompatibility antigen, DO alpha chain [K06752]
* 100760794: class II histocompatibility antigen, M alpha chain [K06752]
* 100761082: class II histocompatibility antigen, M beta 1 chain [K06752]
* 100761373: rano class II histocompatibility antigen, A beta chain isoform X2 [K06752]
* 100761951: LOW QUALITY PROTEIN: H-2 class II histocompatibility antigen, I-E beta chain-like [K06752]
* 100762240: H-2 class II histocompatibility antigen, E-D beta chain-like isoform X2 [K06752]
* 100766775: LOW QUALITY PROTEIN: H-2 class II histocompatibility antigen, E-S beta chain-like isoform X2 [K06752]
* 100767068: H-2 class II histocompatibility antigen, E-D beta chain [K06752]
* 100767639: H-2 class II histocompatibility antigen, E-U alpha chain isoform X2 [K06752]
* 100774703: LOW QUALITY PROTEIN: H-2 class II histocompatibility antigen, E-S beta chain [K06752]
* 103161518: HLA class II histocompatibility antigen, DO beta chain [K06752]
* 113831730: uncharacterized protein LOC113831730 [K06856]
* 113831736: immunoglobulin heavy variable 3-48 [K06856]
* 113838236: uncharacterized protein LOC113838236 [K06856]
* Cxcl12 (100759082): stromal cell-derived factor 1 isoform X2 [K10031]
* Tlr2 (100771475): LOW QUALITY PROTEIN: toll-like receptor 2 [K10159]
* Tlr4 (100689329): toll-like receptor 4 precursor [K10160]
* 100757609: T-cell receptor beta-2 chain C region [K10785]
* Ccl5 (100773745): C-C motif chemokine 5 [K12499]
* Tgfb1 (100773359): transforming growth factor beta-1 proprotein isoform X2 [K13375]
* Tgfb2 (100774918): transforming growth factor beta-2 proprotein isoform X1 [K13376]
* Tgfb3 (100756831): transforming growth factor beta-3 proprotein isoform X1 [K13377]
* Acp5 (100768228): tartrate-resistant acid phosphatase type 5 [K14379; EC 3.1.3.2]
* 100763833: C-C motif chemokine 2 [K14624]
* 100764122: C-C motif chemokine 12-like [K14624]
* Ccl20 (100756991): C-C motif chemokine 20 isoform X1 [K14625]
